# Exopolysaccharide biosynthesis - Rothia mucilaginosa
KEGG pathway rmu00543
Organism: Rothia mucilaginosa (Prokaryotes > Bacteria > Actinomycetota > Rothia)
Genes are placed on KEGG's reference pathway by orthology. The organism may not use every step.
Class: Metabolism > Glycan biosynthesis and metabolism

Extracellular polysaccharides or exopolysaccharides (EPS) are diverse macromolecules synthesized by microorganisms and secreted into the surrounding environment. Major parts of biofilms for bacterial communities are formed by exopolysaccharides, such as colonic acid, alginate, Psl polysaccharide, poly-N-acetyl-glucosamine and vibrio polysaccharide. Other examples of EPSs include amylovoran and stewartan in plant-pathogenic bacteria, as well as industrially used xanthan.

## Genes
- RMDY18_07930: serine acetyltransferase [K00640; EC 2.3.1.30]
